MapMan bin: Nutrient uptake > nitrogen assimilation > nitrate uptake system > nitrate-CPK-NLP signalling network
Species: Triticum aestivum
Database: MapMan bin assignment (PLAZA 5.0)
Identifier: 25.1.2.4
Parent bin: Nutrient uptake > nitrogen assimilation > nitrate uptake system
Child terms with annotated genes: Nutrient uptake > nitrogen assimilation > nitrate uptake system > nitrate-CPK-NLP signalling network > transcription factor (NLP6/7) (3)

Nutrient uptake > nitrogen assimilation > nitrate uptake system > nitrate-CPK-NLP signalling network > transcription factor (NLP6/7) (3):
LOC123060841 LOC123069422 LOC123077913
